Zebrafish-GEM: Lysine metabolism
Organism: Danio rerio
42 reactions and 53 genes.

1. Glycine Hydroxymethyltransferase, Mitochondrial (MAR01371), EC 2.1.2.1
   3-hydroxy-N6,N6,N6-trimethyl-L-lysine + H+ → 4-trimethylammoniobutanal + glycine  (mitochondria)
   Genes: shmt2
   Evidence: PMID 627563

2. L-2-aminoadipate:2-oxoglutarate aminotransferase (MAR04596), EC 2.6.1.39
   2-oxoadipate + glutamate ⇌ AKG + L-2-aminoadipate  (cytosol)
   Genes: aadat
   Evidence: PMID 8087205

3. trimethyllysine hydroxylase, epsilon (AKG) (MAR06979), EC 1.14.11.8
   AKG + N6,N6,N6-trimethyl-L-lysine + O2 → 3-hydroxy-N6,N6,N6-trimethyl-L-lysine + CO2 + succinate  (cytosol)
   Genes: tmlhe

4. serine hydroxymethyltransferase (3-hydroxy-N6,N6,N6-trimethyl-L-lysine) (MAR06980), EC 2.1.2.1
   3-hydroxy-N6,N6,N6-trimethyl-L-lysine + H+ → 4-trimethylammoniobutanal + glycine  (cytosol)
   Genes: shmt1

5. 4-Trimethylammoniobutanal:NAD+ 1-oxidoreductase (MAR06981), EC 1.2.1.47
   4-trimethylammoniobutanal + H2O + NAD+ → gamma-butyrobetaine + 2 H+ + NADH  (cytosol)
   Genes: aldh9a1a.1 or aldh9a1a.2

6. gamma-butyrobetaine hydroxylase (AKG) (MAR06982), EC 1.14.11.1
   AKG + gamma-butyrobetaine + O2 → CO2 + L-carnitine + succinate  (cytosol)
   Genes: bbox1

7. [procollagen]-L-lysine,2-oxoglutarate:oxygen oxidoreductase (5-hydroxylating) (MAR06983), EC 1.14.11.4
   [protein]-L-lysine + AKG + O2 → CO2 + procollagen-5-hydroxy-L-lysine + succinate  (cytosol)
   Genes: plod1a or plod3 or plod2

8. UDP-alpha-D-galactose:procollagen-5-hydroxy-L-lysine D-galactosyltransferase (MAR06984), EC 2.4.1.50
   procollagen-5-hydroxy-L-lysine + UDP-galactose → 5-(D-galactosyloxy)-L-lysine-procollagen + H+ + UDP  (cytosol)
   Genes: plod3 or colgalt1a or colgalt1b or colgalt2b

9. UDPglucose:5-(D-galactosyloxy)-L-lysine-procollagen D-glucosyltransferase (MAR06985), EC 2.4.1.66
   5-(D-galactosyloxy)-L-lysine-procollagen + UDP-glucose → 1,2-D-glucosyl-5-D-(galactosyloxy)-L-lysine-procollagen + H+ + UDP  (cytosol)
   Genes: plod3

10. (S)-2-amino-6-oxohexanoate hydro-lyase (spontaneous) (MAR04740), EC 1.14.17.1
   1-piperideine-6-carboxylate + H+ + H2O ⇌ 2-aminoadipate 6-semialdehyde  (cytosol)
   Evidence: PMID 3443096, 7759508, 9763470

11. L-2-aminoadipate-6-semialdehyde:NAD+ 6-oxidoreductase (MAR04737), EC 1.2.1.31
   2-aminoadipate 6-semialdehyde + H2O + NAD+ → 2 H+ + L-2-aminoadipate + NADH  (cytosol)
   Genes: aldh7a1
   Evidence: PMID 2160277

12. L-lysine:oxygen 2-oxidoreductase (deaminating) (MAR08017)
   FAD + H2O + lysine → 6-amino-2-oxohexanoate + FADH2 + H+ + NH3  (peroxisome)

13. 6-amino-2-oxohexanoate to delta1-piperideine-2-carboxylate conversion (MAR08018)
   6-amino-2-oxohexanoate → delta1-piperideine-2-carboxylate + H2O  (peroxisome)

14. L-pipecolate:NAD+ 2-oxidoreductase (MAR08019)
   delta1-piperideine-2-carboxylate + H+ + NADH → L-pipecolate + NAD+  (peroxisome)

15. L-Pipecolate:oxygen 1,6-oxidoreductase (MAR08021), EC 1.5.3.1, 1.5.3.7
   FAD + L-pipecolate → 1-piperideine-6-carboxylate + FADH2 + H+  (peroxisome)
   Genes: pipox

16. [histone H3]-lysine(4) N-trimethyltransferase ([protein]-L-lysine) (MAR08025), EC 2.1.1.354
   [protein]-L-lysine + SAM → H+ + histone-N6-methyl-L-lysine + SAH  (nucleus)
   Genes: (kmt2ca and (kmt2ba or kmt2bb)) or (kmt2ca and kmt2d) or setd1a or suv39h1b or dot1l or ezh2 or ezh1 or nsd2 or kmt5b or ash1l or kmt2a or kmt5c or setdb2 or setd1ba or setdb1b or setd7 or nsd3 or nsd1a or setmar or ehmt1b or setd2 or kmt5aa or ehmt2

17. S-Adenosyl-L-methionine:histone-L-lysine N6-methyltransferase (MAR04241), EC 2.1.1.354
   H+ + histone-N6-methyl-L-lysine + SAH ⇌ histone-L-lysine + SAM  (nucleus)
   Genes: (kmt2ca and (kmt2ba or kmt2bb)) or (kmt2ca and kmt2d) or setd1a or suv39h1b or dot1l or ezh2 or ezh1 or nsd2 or kmt5b or ash1l or kmt2a or kmt5c or setdb2 or setd1ba or setdb1b or setd7 or nsd3 or nsd1a or setmar or ehmt1b or setd2 or kmt5aa or smyd3 or ehmt2

18. [histone H3]-lysine(4) N-trimethyltransferase (histone-N6-methyl-L-lysine) (MAR08026), EC 2.1.1.354
   histone-N6-methyl-L-lysine + SAM → [protein]-N6,N6-dimethyl-L-lysine + H+ + SAH  (nucleus)
   Genes: (kmt2ca and (kmt2ba or kmt2bb)) or (kmt2ca and kmt2d) or setd1a or suv39h1b or dot1l or ezh2 or ezh1 or nsd2 or kmt5b or ash1l or kmt2a or kmt5c or setdb2 or setd1ba or setdb1b or setd7 or nsd3 or nsd1a or setmar or ehmt1b or setd2 or kmt5aa or ehmt2

19. S-adenosyl-L-methionine:cytochrome-c-L-lysine N6-methyltransferase (MAR08027), EC 2.1.1.354
   [protein]-N6,N6-dimethyl-L-lysine + SAM → [protein]-N6,N6,N6-trimethyl-L-lysine + H+ + SAH  (nucleus)
   Genes: (kmt2ca and (kmt2ba or kmt2bb)) or (kmt2ca and kmt2d) or setd1a or suv39h1b or dot1l or ezh2 or ezh1 or nsd2 or kmt5b or ash1l or kmt2a or kmt5c or setdb2 or setd1ba or setdb1b or setd7 or nsd3 or nsd1a or setmar or ehmt1b or setd2 or kmt5aa or ehmt2

20. signal peptidase I ([protein]-N6,N6,N6-trimethyl-L-lysine) (MAR08029), EC 3.4.21.89, 3.4.-.-
   [protein]-N6,N6,N6-trimethyl-L-lysine + H2O → [protein] + H+ + N6,N6,N6-trimethyl-L-lysine  (endoplasmic reticulum)
   Genes: spcs1 and spcs2 and spcs3 and sec11a

21. Hydroxylation of 2-Oxoadipate (MAR09935), EC 1.1.1.172
   2-oxoadipate + H+ + NADH ⇌ NAD+ + 2-hydroxyadipic acid  (cytosol)
   Evidence: PMID 21962087

22. Hydrolysis of Acetyl-Lysine (MAR09952), EC 3.5.1.17
   H2O + Acetyl-L-Lysine ⇌ acetate + lysine  (cytosol)
   Evidence: PMID 21962087

23. [protein] to [protein]-L-lysine conversion (MAR06974)
   [protein] + lysine → [protein]-L-lysine + H2O  (cytosol)

24. [histone H3]-lysine(4) N-trimethyltransferase ([protein]-L-lysine) (MAR06975), EC 2.1.1.354
   [protein]-L-lysine + SAM → [protein]-N6-methyl-L-lysine + H+ + SAH  (cytosol)
   Genes: (kmt2ca and (kmt2ba or kmt2bb)) or (kmt2ca and kmt2d) or setd1a or suv39h1b or dot1l or nsd2 or kmt5b or ash1l or kmt2a or kmt5c or setdb2 or setd1ba or setdb1b or setd7 or nsd3 or nsd1a or setmar or ehmt1b or setd2 or kmt5aa or smyd3 or ehmt2

25. S-adenosyl-L-methionine:cytochrome-c-L-lysine N6-methyltransferase (MAR06976), EC 2.1.1.354
   [protein]-N6-methyl-L-lysine + SAM → [protein]-N6,N6-dimethyl-L-lysine + H+ + SAH  (cytosol)
   Genes: (kmt2ca and (kmt2ba or kmt2bb)) or (kmt2ca and kmt2d) or setd1a or suv39h1b or dot1l or nsd2 or kmt5b or ash1l or kmt2a or kmt5c or setdb2 or setd1ba or setdb1b or setd7 or nsd3 or nsd1a or setmar or ehmt1b or setd2 or kmt5aa or smyd3 or ehmt2

26. S-adenosyl-L-methionine:cytochrome-c-L-lysine N6-methyltransferase (MAR06977), EC 2.1.1.354
   [protein]-N6,N6-dimethyl-L-lysine + SAM → [protein]-N6,N6,N6-trimethyl-L-lysine + H+ + SAH  (cytosol)
   Genes: (kmt2ca and (kmt2ba or kmt2bb)) or (kmt2ca and kmt2d) or setd1a or suv39h1b or dot1l or nsd2 or kmt5b or ash1l or kmt2a or kmt5c or setdb2 or setd1ba or setdb1b or setd7 or nsd3 or nsd1a or setmar or ehmt1b or setd2 or kmt5aa or smyd3 or ehmt2

27. signal peptidase I ([protein]-N6,N6,N6-trimethyl-L-lysine) (MAR06978), EC 3.4.21.89, 3.4.-.-
   [protein]-N6,N6,N6-trimethyl-L-lysine + H2O → [protein] + H+ + N6,N6,N6-trimethyl-L-lysine  (cytosol)
   Genes: spcs1 and spcs2 and spcs3 and sec11a

28. Formation of Homocitrulline (MAR09940), EC 2.1.3.8
   carbamoyl-phosphate + lysine ⇌ H+ + Pi + Homocitrulline  (cytosol)
   Evidence: PMID 21962087

29. Acetylation of Lysine (MAR10358)
   acetyl-CoA + lysine → CoA + H+ + Acetyl-L-Lysine  (mitochondria)
   Evidence: PMID 21962087

30. N6-(L-1,3-Dicarboxypropyl)-L-lysine:NADP+ oxidoreductase (L-lysine-forming) (MAR04288), EC 1.5.1.8
   AKG + H+ + lysine + NADPH → H2O + NADP+ + saccharopine  (mitochondria)
   Genes: aass

31. N6-(L-1,3-Dicarboxypropyl)-L-lysine:NAD+ oxidoreductase (MAR04667), EC 1.5.1.9
   H2O + NAD+ + saccharopine → 2-aminoadipate 6-semialdehyde + glutamate + H+ + NADH  (mitochondria)
   Genes: aass or sccpdha.1 or sccpdha.2 or sccpdhb
   Evidence: PMID 235294, 4774398

32. L-2-aminoadipate-6-semialdehyde:NAD+ 6-oxidoreductase (MAR04739), EC 1.2.1.31
   2-aminoadipate 6-semialdehyde + H2O + NAD+ → 2 H+ + L-2-aminoadipate + NADH  (mitochondria)
   Genes: aldh7a1

33. L-2-aminoadipate:2-oxoglutarate aminotransferase (MAR04597), EC 2.6.1.39
   2-oxoadipate + glutamate ⇌ AKG + L-2-aminoadipate  (mitochondria)
   Genes: aadat
   Evidence: PMID 8087205

34. N6-(L-1,3-Dicarboxypropyl)-L-lysine:NADP+ oxidoreductase (MAR04668), EC 1.5.1.10
   H2O + NADP+ + saccharopine → 2-aminoadipate 6-semialdehyde + glutamate + H+ + NADPH  (mitochondria)
   Genes: aass
   Evidence: PMID 2117549

35. oxoglutarate dehydrogenase (succinyl-transferring) (lipoamide) (MAR04599), EC 1.2.4.2
   lipoamide + 2-(4-carboxy-1-hydroxybutyl)thiamine diphosphate → S-glutaryldihydrolipoamide + thiamin-PP  (mitochondria)
   Genes: (ogdha and dlst) or (dhtkd1 and dlst)
   Evidence: PMID 28757203, 32160276

36. Glutaryl-CoA:dihydrolipoamide S-succinyltransferase (MAR06415), EC 2.3.1.61
   CoA + S-glutaryldihydrolipoamide → dihydrolipoamide + glutaryl-CoA  (mitochondria)
   Genes: dlst
   Evidence: PMID 9620315, 28757203, 32160276

37. glutaryl-CoA to trans-delta-2-glutaryl-CoA conversion (MAR11513)
   FAD + glutaryl-CoA → FADH2 + trans-delta-2-glutaryl-CoA  (mitochondria)
   Evidence: PMID 16573641, 18348873, 16111821
   Note: https://www.springer.com/gp/book/9789400957800

38. AU RNA binding methylglutaconyl-CoA hydratase (MAR11514), EC 4.2.1.-
   H2O + trans-delta-2-glutaryl-CoA → 3-hydroxy-glutaryl-CoA  (mitochondria)
   Genes: auh
   Evidence: PMID 16573641, 18348873, 16111821
   Note: https://www.springer.com/gp/book/9789400957800

39. Formation of 3-Hydroxy-Glutarate (MAR11515)
   H2O + 3-hydroxy-glutaryl-CoA → CoA + H+ + 3-Hydroxy-Glutarate  (mitochondria)
   Evidence: PMID 16573641, 18348873, 16111821
   Note: https://www.springer.com/gp/book/9789400957800

40. Formation of glutaconyl-CoA (MAR11520)
   FAD + glutaryl-CoA → FADH2 + glutaconyl-CoA  (mitochondria)
   Evidence: PMID 16573641, 18348873, 16111821, 15922108
   Note: https://www.springer.com/gp/book/9789400957800

41. Formation of Glutaconic Acid (MAR11521)
   H2O + glutaconyl-CoA → CoA + H+ + Glutaconate  (mitochondria)
   Evidence: PMID 16573641, 18348873, 16111821, 15922108
   Note: https://www.springer.com/gp/book/9789400957800

42. 2-oxoadipate decarboxylation (MAR20173), EC 1.2.4.-
   2-oxoadipate + H+ + thiamin-PP → CO2 + 2-(4-carboxy-1-hydroxybutyl)thiamine diphosphate  (mitochondria)
   Genes: ogdha or dhtkd1
   Evidence: PMID 29752936